GMP biosynthesis via salvage pathway in Roseinatronobacter thiooxidans

Class: Purine metabolism. Proteins placed by automatic annotation (unreviewed entries).

Sub-pathway: GMP from guanine
Step 1 of 1: hypoxanthine phosphoribosyltransferase (EC 2.4.2.8); xanthine phosphoribosyltransferase (EC 2.4.2.22). Genes: gpt (LY56_00313, A0A2W7QIL5)
  IMP + diphosphate = hypoxanthine + 5-phospho-alpha-D-ribose 1-diphosphate [RHEA:17973]
  GMP + diphosphate = guanine + 5-phospho-alpha-D-ribose 1-diphosphate [RHEA:25424]
  XMP + diphosphate = xanthine + 5-phospho-alpha-D-ribose 1-diphosphate [RHEA:10800]
